Organism: Jiella pacifica. Proteins placed by automatic annotation (unreviewed entries).

Sub-pathway: UDP-alpha-D-glucuronate from UDP-alpha-D-glucose
Step 1 of 1: UDP-glucose 6-dehydrogenase (EC 1.1.1.22). Genes: GTK09_02795 (A0A6N9SWF0)
  UDP-alpha-D-glucose + 2 NAD(+) + H2O = UDP-alpha-D-glucuronate + 2 NADH + 3 H(+) [RHEA:23596]

Pathway: UDP-alpha-D-glucuronate biosynthesis (nucleotide-sugar biosynthesis) in Jiella pacifica.
